# Dilated cardiomyopathy - Neophocaena asiaeorientalis asiaeorientalis (Yangtze finless porpoise)
KEGG pathway nasi05414
Organism: Neophocaena asiaeorientalis asiaeorientalis (Yangtze finless porpoise) (Eukaryotes > Animals > Mammals > Artiodactyla)
The steps and any description are KEGG's general ones. This genome's genes are matched to them by orthology.
Class: Human Diseases > Cardiovascular disease

Interactions and regulation (reference wiring, genes placed by orthology)
LAMA2/LAMA1 binds DAG1.
DAG1 binds DAG1.
DAG1 binds DMD and the complex of SGCD + SGCG + SGCB + SGCA/SGCE.
DMD binds ACTG1/ACTB.
The complex of ITGA1 group (ITGA1, ITGA2, ITGA2B, ITGA3, ITGA4, ITGA5, ITGA6, ITGA7, ITGA8, ITGA9, ITGA10, ITGA11, ITGAV) + ITGB1 group (ITGB1, ITGB3, ITGB4, ITGB5, ITGB6, ITGB7, ITGB8) binds ACTG1/ACTB.
SSPN binds the complex of SGCD + SGCG + SGCB + SGCA/SGCE.
CAV3 binds NOS1.
NOS1 binds the complex of SNTA1/SNTB1/SNTB2 + DTNA + DMD.
ADRB1 activates 112402955 [GNAS]/112402987 [GNAS].
112402955 [GNAS]/112402987 [GNAS] activates ADCY1 group (ADCY1, ADCY2, ADCY3, ADCY4, ADCY5, ADCY6, ADCY7, ADCY8, ADCY9).
ADCY1 group activates 3',5'-Cyclic AMP.
3',5'-Cyclic AMP activates PRKACA/PRKACB.
PRKACA/PRKACB activates CACNA1C group (CACNA1C, CACNA1D, CACNA1F, CACNA1S, CACNB1, CACNB2, CACNB4, CACNA2D2, CACNA2D3, CACNG1, CACNG2, CACNG3, CACNG4, CACNG5, CACNG6, CACNG7, CACNG8, 112414506 [CACNA2D1]) and RYR2 by phosphorylation.
PRKACA/PRKACB inhibits PLN by phosphorylation.
PLN inhibits ATP2A3/ATP2A1/ATP2A2.
TNNC1 binds TNNI3 and TNNT2.
TNNT2 binds TNNI3 and TPM1 group (TPM1, TPM2, TPM3, TPM4).
TNNI3 binds ACTC1.
ACTC1 binds TPM1 group and 112404998 [MYH6_7].
112404998 [MYH6_7] binds MYL3 and MYL2.
MYBPC3 binds 112404998 [MYH6_7].

Genes
TNF (112395421): tumor necrosis factor [K03156]
ADRB1 (112406904): beta-1 adrenergic receptor [K04141]
PRKACA (112414741): cAMP-dependent protein kinase catalytic subunit alpha [K04345; EC 2.7.11.11]
PRKACB (112415075): cAMP-dependent protein kinase catalytic subunit beta isoform X1 [K04345; EC 2.7.11.11]
112402955: guanine nucleotide-binding protein G(s) subunit alpha isoforms XLas-like [K04632]
112402987: neuroendocrine secretory protein 55-like [K04632]
CACNA1C (112391637): voltage-dependent L-type calcium channel subunit alpha-1C isoform X1 [K04850]
CACNA1D (112400535): voltage-dependent L-type calcium channel subunit alpha-1D isoform X1 [K04851]
CACNA1F (112399841): voltage-dependent L-type calcium channel subunit alpha-1F [K04853]
CACNA1S (112402631): voltage-dependent L-type calcium channel subunit alpha-1S [K04857]
112414506: voltage-dependent calcium channel alpha-2/delta-1 [K04858]
CACNA2D2 (112400712): voltage-dependent calcium channel alpha-2/delta-2 [K04859]
CACNA2D3 (112400575): voltage-dependent calcium channel alpha-2/delta-3 [K04860]
CACNB1 (112399975): voltage-dependent calcium channel beta-1 [K04862]
CACNB2 (112402874): voltage-dependent calcium channel beta-2 [K04863]
CACNB4 (112393604): voltage-dependent calcium channel beta-4 [K04865]
CACNG1 (112410524): voltage-dependent calcium channel gamma-1 [K04866]
CACNG2 (112410771): voltage-dependent calcium channel gamma-2 [K04867]
CACNG3 (112399454): voltage-dependent calcium channel gamma-3 [K04868]
CACNG4 (112410308): voltage-dependent calcium channel gamma-4 [K04869]
CACNG5 (112410493): voltage-dependent calcium channel gamma-5 [K04870]
CACNG6 (112397918): voltage-dependent calcium channel gamma-6 [K04871]
CACNG7 (112397919): voltage-dependent calcium channel gamma-7 [K04872]
CACNG8 (112397900): voltage-dependent calcium channel gamma-8 [K04873]
RYR2 (112410748): ryanodine receptor 2 [K04962]
IGF1 (112391070): insulin-like growth factor I isoform X1 [K05459]
LAMA2 (112409100): laminin subunit alpha-2 [K05637]
LAMA1 (112412147): laminin subunit alpha-1 [K05637]
ACTG1 (112410217): actin, cytoplasmic 2 [K05692]
ACTB (112412020): actin, cytoplasmic 1 [K05692]
ITGB1 (112413437): integrin beta-1 isoform X1 [K05719]
SLC8A3 (112396098): solute carrier family 8 (sodium/calcium exchanger) [K05849]
SLC8A1 (112405196): solute carrier family 8 (sodium/calcium exchanger) [K05849]
SLC8A2 (112415549): solute carrier family 8 (sodium/calcium exchanger) [K05849]
PLN (112409157): phospholamban [K05852]
ATP2A3 (112392609): sarcoplasmic/endoplasmic reticulum calcium ATPase 3 isoform X1 [K05853; EC 7.2.2.10]
ATP2A1 (112399328): sarcoplasmic/endoplasmic reticulum calcium ATPase 1 [K05853; EC 7.2.2.10]
ATP2A2 (112408746): sarcoplasmic/endoplasmic reticulum calcium ATPase 2 [K05853; EC 7.2.2.10]
TNNC1 (112400584): troponin C, slow skeletal and cardiac muscles [K05865]
DAG1 (112394858): dystroglycan 1 [K06265]
ITGA2B (112410314): integrin alpha-IIb isoform X1 [K06476]
ITGA1 (112396545): integrin alpha-1 [K06480]
ITGA2 (112396551): integrin alpha-2 [K06481]
ITGA3 (112398462): integrin alpha-3 isoform X1 [K06482]
ITGA4 (112414149): integrin alpha-4 isoform X1 [K06483]
ITGA5 (112393994): integrin alpha-5 [K06484]
ITGA6 (112391504): integrin alpha-6 isoform X1 [K06485]
ITGAV (112403267): integrin alpha-V [K06487]
ITGB3 (112410352): integrin beta-3 isoform X1 [K06493]
ITGB4 (112410370): integrin beta-4 isoform X1 [K06525]
ITGA7 (112394129): integrin alpha-7 isoform X1 [K06583]
ITGA8 (112402880): integrin alpha-8 [K06584]
ITGA9 (112407165): integrin alpha-9 [K06585]
ITGA10 (112391349): integrin alpha-10 isoform X1 [K06586]
ITGA11 (112401332): integrin alpha-11 [K06587]
ITGB5 (112407275): integrin beta-5 [K06588]
ITGB6 (112393605): integrin beta-6 isoform X1 [K06589]
ITGB7 (112394105): integrin beta-7 [K06590]
ITGB8 (112395332): integrin beta-8 isoform X1 [K06591]
DES (112411908): desmin [K07610]
ADCY1 (112400149): adenylate cyclase type 1 [K08041; EC 4.6.1.1]
ADCY2 (112404518): adenylate cyclase type 2 [K08042; EC 4.6.1.1]
ADCY3 (112412774): adenylate cyclase type 3 isoform X1 [K08043; EC 4.6.1.1]
ADCY4 (112405010): adenylate cyclase type 4 isoform X1 [K08044; EC 4.6.1.1]
ADCY5 (112407274): LOW QUALITY PROTEIN: adenylate cyclase type 5 [K08045; EC 4.6.1.1]
ADCY6 (112394265): adenylate cyclase type 6 [K08046; EC 4.6.1.1]
ADCY7 (112401228): adenylate cyclase type 7 isoform X1 [K08047; EC 4.6.1.1]
ADCY8 (112397114): adenylate cyclase type 8 [K08048; EC 4.6.1.1]
ADCY9 (112409457): adenylate cyclase type 9 [K08049; EC 4.6.1.1]
TPM3 (112401747): tropomyosin alpha-3 chain isoform X1 [K09290]
AGT (112413621): angiotensinogen [K09821]
MYL2 (112408795): myosin regulatory light chain 2, ventricular/cardiac muscle isoform [K10351]
DMD (112410064): dystrophin [K10366]
TPM1 (112393104): tropomyosin alpha-1 chain isoform X1 [K10373]
TPM2 (112411756): tropomyosin 2 [K10374]
TPM4 (112414712): tropomyosin 4 [K10375]
TNNI3 (112406404): troponin I, cardiac muscle [K12044]
TNNT2 (112402614): troponin T, cardiac muscle [K12045]
ACTC1 (112391190): actin, alpha cardiac muscle 1 [K12314]
SGCD (112409815): delta-sarcoglycan [K12563]
SGCG (112405058): gamma-sarcoglycan [K12564]
SGCA (112400011): alpha-sarcoglycan [K12565]
SGCB (112400768): beta-sarcoglycan [K12566]
TTN (112391471): titin [K12567; EC 2.7.11.1]
MYBPC3 (112402473): myosin-binding protein C, cardiac-type [K12568]
112397760: emerin [K12569]
LMNA (112401819): lamin A/C [K12641]
MYL3 (112403797): myosin light chain 3 [K12749]
CAV3 (112396781): caveolin-3 [K12959]
NOS1 (112408771): nitric oxide synthase, brain [K13240; EC 1.14.13.39]
TGFB1 (112415266): transforming growth factor beta-1 isoform X1 [K13375]
TGFB2 (112395811): transforming growth factor beta-2 isoform X1 [K13376]
TGFB3 (112394874): transforming growth factor beta-3 [K13377]
112404998: myosin-7 [K17751]
SSPN (112391893): sarcospan [K22194]
SNTA1 (112398409): alpha-syntrophin [K24063]
SNTB1 (112397005): beta-syntrophin [K24064]
SNTB2 (112411790): beta-syntrophin [K24064]
DTNA (112412785): dystrobrevin alpha [K26998]
SGCE (112414542): epsilon-sarcoglycan [K27061]
